Pantothenate/CoA biosynthesis in Nodularia spumigena UHCC 0039

Genome GCF_003054475.1 (Cyanobacteriota); 7 of 13 orthologous groups present.

- PanB, Ketopantoate hydroxymethyltransferase (COG0413; EC 2.1.2.11): BMF81_RS02895 (WP_042201503.1, 256 aa)
- PanE, Ketopantoate reductase (COG1893; EC 1.1.1.169): BMF81_RS02880 (WP_006194092.1, 326 aa), BMF81_RS23425 (WP_006196053.1, 320 aa)
- PanD, Aspartate 1-decarboxylase (COG0853; EC 4.1.1.11): BMF81_RS11880 (WP_006197974.1, 127 aa)
- PanC, Pantothenate synthetase (pantoate--beta-alanine ligase, AMP-forming) (COG0414; EC 6.3.2.1): BMF81_RS07405 (WP_006195977.1, 534 aa)
- CoaBC, Phosphopantothenoylcysteine synthetase (COG0452; EC 4.1.1.36;EC 6.3.2.5): BMF81_RS03620 (WP_107805901.1, 417 aa)
- CoaD, Phosphopantetheine adenylyltransferase (COG0669; EC 2.7.7.3): BMF81_RS03410 (WP_006195311.1, 183 aa)
- CoaE, Dephospho-CoA kinase (COG0237; EC 2.7.1.24): BMF81_RS07475 (WP_107806127.1, 202 aa)
Not found in this genome: GadA (COG0076), aPPS (COG1701), CoaA (COG1072), PanK (COG5146), PoK (COG1829), CAB4 (COG1019)
